Alpha-glycerophosphate cycle in Frieseomelitta varia

Class: Phospholipid metabolism. Proteins placed by automatic annotation (unreviewed entries).

Member: glycerol-3-phosphate dehydrogenase (NAD(+)) (EC 1.1.1.8). Genes: E2986_14167 (A0A833SEW8)
  sn-glycerol 3-phosphate + NAD(+) = dihydroxyacetone phosphate + NADH + H(+) [RHEA:11092]
